A KEGG organism pathway
Organism: Lacticaseibacillus parahuelsenbergensis (Prokaryotes > Bacteria > Bacilli > Lacticaseibacillus)
Genes are placed on KEGG's reference pathway by orthology. The organism may not use every step.
Only part of this genome's gene assignments is listed here.

[Interactions and regulation (reference wiring, genes placed by orthology)]
D-Mannose is linked to LACPH_002697 [manX] (relation type not given).
LACPH_002697 [manX] is linked to D-Mannose 6-phosphate (relation type not given).
pfkB is linked to beta-D-Fructose 1,6-bisphosphate (relation type not given).
Fructoselysine/Glucoselysine is linked to LACPH_000338 [gfrC] (relation type not given).
LACPH_000338 [gfrC] is linked to Fructoselysine 6-phosphate/Glucoselysine-6-phosphate (relation type not given).
Arbutin/Salicin is linked to LACPH_000558 [bglF] (relation type not given).
LACPH_000558 [bglF] is linked to Arbutin 6-phosphate/Salicin 6-phosphate (relation type not given).
N-Acetyl-D-galactosamine is linked to the complex of LACPH_002573 [agaW] + LACPH_002571 [agaF] (relation type not given).
The complex of LACPH_002573 [agaW] + LACPH_002571 [agaF] is linked to N-Acetyl-D-galactosamine 6-phosphate (relation type not given).
D-Galactosamine is linked to LACPH_002571 [agaF] (relation type not given).
LACPH_002571 [agaF] is linked to D-Galactosamine 6-phosphate (relation type not given).
Galactitol is linked to the complex of LACPH_002654 [gatB] + LACPH_002530 [gatA] (relation type not given).
The complex of LACPH_002654 [gatB] + LACPH_002530 [gatA] is linked to Galactitol 1-phosphate (relation type not given).
Ascorbate is linked to LACPH_000163 [ulaA] (relation type not given).
LACPH_000163 [ulaA] is linked to L-Ascorbate 6-phosphate (relation type not given).
Cellobiose/Chitobiose is linked to the complex of celB/LACPH_000304 [celB]/LACPH_002541 [celB] + LACPH_000627 [celA] (relation type not given).
The complex of celB/LACPH_000304 [celB]/LACPH_002541 [celB] + LACPH_000627 [celA] is linked to N,N'-Diacetylchitobiose 6'-phosphate/6-Phospho-beta-D-glucosyl-(1,4)-D-glucose (relation type not given).

[Genes]
pfkB (LACPH_001252): 1-phosphofructokinase [K00882; EC 2.7.1.56]
LACPH_002571: PTS fructose transporter subunit IIA [K02744; EC 2.7.1.-]
LACPH_002573: PTS mannose/fructose/sorbose/N-acetylgalactosamine transporter subunit IIC [K02746]
LACPH_000558: glucose PTS transporter subunit IIA [K02757; EC 2.7.1.-]
LACPH_000627: PTS sugar transporter subunit IIB [K02760; EC 2.7.1.196, 2.7.1.205]
LACPH_000304: PTS transporter subunit EIIC [K02761]
celB (LACPH_000592): PTS cellobiose transporter subunit IIC [K02761]
LACPH_002541: PTS transporter subunit EIIC [K02761]
LACPH_002530: PTS sugar transporter subunit IIA [K02773; EC 2.7.1.200]
LACPH_002654: PTS sugar transporter subunit IIB [K02774; EC 2.7.1.200]
LACPH_002697: PTS sugar transporter subunit IIB [K02794; EC 2.7.1.191]
LACPH_000163: PTS ascorbate transporter subunit IIC [K03475]
ptsP (LACPH_001645): phosphoenolpyruvate-protein phosphotransferase (PTS system enzyme I) [K08483; EC 2.7.3.9]
LACPH_000338: PTS sugar transporter subunit IIC [K19508]

This pathway is Phosphotransferase system (PTS) - Lacticaseibacillus parahuelsenbergensis.
KEGG pathway lpah02060
Class: Environmental Information Processing > Membrane transport
